Lipid metabolism > glycerolipid biosynthesis > phosphatidylethanolamine > CDP-ethanolamine pathway > aminoalcohol phosphotransferase
Lolium perenne, MapMan bin assignment (PLAZA 5.0)

Identifier: 5.2.4.1.4
Parent bin: Lipid metabolism > glycerolipid biosynthesis > phosphatidylethanolamine > CDP-ethanolamine pathway

Genes assigned to this bin (2):
- V3.Lp_chr6_0G1750
- V3.Lp_chr7_0.1G1822
